A KEGG organism pathway
Organism: Seriola lalandi dorsalis (Yellowtail amberjack) (Eukaryotes > Animals > Fishes > other Teleostei)
Genes are placed on KEGG's reference pathway by orthology. The organism may not use every step.

[Reactions]
  (1R,2S)-Naphthalene 1,2-oxide => (1R)-Hydroxy-(2R)-glutathionyl-1,2-dihydronaphthalene. (1R,2S)-Naphthalene 1,2-oxide + Glutathione <=> (1R)-Hydroxy-(2R)-glutathionyl-1,2-dihydronaphthalene (R07002, EC 2.5.1.18). Catalysed by glutathione S-transferase: 111670689, 111656660, gsto1 (111670063), mgst3a (111670547), mgst3b (111650088), gstt2 (111649056), 111664256, mgst1.2 (111664257), 111673313, gstt1a (111645713), 111673312; glutathione S-transferase kappa 1: gstk1 (111669838).
  (1R,2S)-Naphthalene 1,2-oxide => 1,2-Dihydronaphthalene-1,2-diol. (1R,2S)-Naphthalene 1,2-oxide + H2O <=> 1,2-Dihydronaphthalene-1,2-diol (R07013, EC 3.3.2.9). Catalysed by microsomal epoxide hydrolase: ephx1 (111661516).
  1,2-Dihydronaphthalene-1,2-diol => Naphthalene-1,2-diol. 1,2-Dihydronaphthalene-1,2-diol + NADP+ <=> Naphthalene-1,2-diol + NADPH + H+ (R07015, EC 1.3.1.20). Catalysed by dihydrodiol dehydrogenase / D-xylose 1-dehydrogenase (NADP): dhdh.2 (111649505), 111649507, 111671508.
  (1S,2R)-Naphthalene 1,2-oxide => (1R)-Glutathionyl-(2R)-hydroxy-1,2-dihydronaphthalene. (1S,2R)-Naphthalene 1,2-oxide + Glutathione <=> (1R)-Glutathionyl-(2R)-hydroxy-1,2-dihydronaphthalene (R07003, EC 2.5.1.18). Catalysed by glutathione S-transferase: 111670689, 111656660, gsto1, mgst3a, mgst3b, gstt2, 111664256, mgst1.2, 111673313, gstt1a, 111673312; glutathione S-transferase kappa 1: gstk1.
  (1S,2R)-Naphthalene 1,2-oxide => (1S)-Hydroxy-(2S)-glutathionyl-1,2-dihydronaphthalene. (1S,2R)-Naphthalene 1,2-oxide + Glutathione <=> (1S)-Hydroxy-(2S)-glutathionyl-1,2-dihydronaphthalene (R07004, EC 2.5.1.18). Catalysed by glutathione S-transferase: 111670689, 111656660, gsto1, mgst3a, mgst3b, gstt2, 111664256, mgst1.2, 111673313, gstt1a, 111673312; glutathione S-transferase kappa 1: gstk1.
  (1S,2R)-Naphthalene 1,2-oxide => 1,2-Dihydronaphthalene-1,2-diol. (1S,2R)-Naphthalene 1,2-oxide + H2O <=> 1,2-Dihydronaphthalene-1,2-diol (R07014, EC 3.3.2.9). Catalysed by microsomal epoxide hydrolase: ephx1.
  1-Nitronaphthalene-7,8-oxide => 1-Nitro-7-hydroxy-8-glutathionyl-7,8-dihydronaphthalene. 1-Nitronaphthalene-7,8-oxide + Glutathione <=> 1-Nitro-7-hydroxy-8-glutathionyl-7,8-dihydronaphthalene (R07023, EC 2.5.1.18). Catalysed by glutathione S-transferase: 111670689, 111656660, gsto1, mgst3a, mgst3b, gstt2, 111664256, mgst1.2, 111673313, gstt1a, 111673312; glutathione S-transferase kappa 1: gstk1.
  1-Nitronaphthalene-7,8-oxide => 1-Nitro-7-glutathionyl-8-hydroxy-7,8-dihydronaphthalene. 1-Nitronaphthalene-7,8-oxide + Glutathione <=> 1-Nitro-7-glutathionyl-8-hydroxy-7,8-dihydronaphthalene (R07024, EC 2.5.1.18). Catalysed by glutathione S-transferase: 111670689, 111656660, gsto1, mgst3a, mgst3b, gstt2, 111664256, mgst1.2, 111673313, gstt1a, 111673312; glutathione S-transferase kappa 1: gstk1.
  1-Nitronaphthalene-5,6-oxide => 1-Nitro-5-hydroxy-6-glutathionyl-5,6-dihydronaphthalene. 1-Nitronaphthalene-5,6-oxide + Glutathione <=> 1-Nitro-5-hydroxy-6-glutathionyl-5,6-dihydronaphthalene (R07025, EC 2.5.1.18). Catalysed by glutathione S-transferase: 111670689, 111656660, gsto1, mgst3a, mgst3b, gstt2, 111664256, mgst1.2, 111673313, gstt1a, 111673312; glutathione S-transferase kappa 1: gstk1.
  1-Nitronaphthalene-5,6-oxide => 1-Nitro-5-glutathionyl-6-hydroxy-5,6-dihydronaphthalene. 1-Nitronaphthalene-5,6-oxide + Glutathione <=> 1-Nitro-5-glutathionyl-6-hydroxy-5,6-dihydronaphthalene (R07026, EC 2.5.1.18). Catalysed by glutathione S-transferase: 111670689, 111656660, gsto1, mgst3a, mgst3b, gstt2, 111664256, mgst1.2, 111673313, gstt1a, 111673312; glutathione S-transferase kappa 1: gstk1.
  1-Nitronaphthalene-5,6-oxide => 1-Nitro-5,6-dihydroxy-dihydronaphthalene. 1-Nitronaphthalene-5,6-oxide + H2O <=> 1-Nitro-5,6-dihydroxy-dihydronaphthalene (R07027, EC 3.3.2.9). Catalysed by microsomal epoxide hydrolase: ephx1.
  Bromobenzene-3,4-oxide => 3,4-Dihydro-3-hydroxy-4-S-glutathionyl bromobenzene. Bromobenzene-3,4-oxide + Glutathione <=> 3,4-Dihydro-3-hydroxy-4-S-glutathionyl bromobenzene (R07069, EC 2.5.1.18). Catalysed by glutathione S-transferase: 111670689, 111656660, gsto1, mgst3a, mgst3b, gstt2, 111664256, mgst1.2, 111673313, gstt1a, 111673312; glutathione S-transferase kappa 1: gstk1.
  Bromobenzene-3,4-oxide => Bromobenzene-3,4-dihydrodiol. Bromobenzene-3,4-oxide + H2O <=> Bromobenzene-3,4-dihydrodiol (R07071, EC 3.3.2.9). Catalysed by microsomal epoxide hydrolase: ephx1.
  Bromobenzene-2,3-oxide => 2,3-Dihydro-2-S-glutathionyl-3-hydroxy bromobenzene. Bromobenzene-2,3-oxide + Glutathione <=> 2,3-Dihydro-2-S-glutathionyl-3-hydroxy bromobenzene (R07070, EC 2.5.1.18). Catalysed by glutathione S-transferase: 111670689, 111656660, gsto1, mgst3a, mgst3b, gstt2, 111664256, mgst1.2, 111673313, gstt1a, 111673312; glutathione S-transferase kappa 1: gstk1.
  Bromobenzene-2,3-oxide => Bromobenzene-2,3-dihydrodiol. Bromobenzene-2,3-oxide + H2O <=> Bromobenzene-2,3-dihydrodiol (R07072, EC 3.3.2.9). Catalysed by microsomal epoxide hydrolase: ephx1.
  Benzo[a]pyrene => Benzo[a]pyrene-4,5-oxide + Benzo[a]pyrene-9,10-oxide + Benzo[a]pyrene-7,8-oxide. Benzo[a]pyrene + NADPH + Oxygen + H+ <=> Benzo[a]pyrene-9,10-oxide + NADP+ + H2O (R07079, EC 1.14.14.1). Catalysed by cytochrome P450 family 1 subfamily B1: cyp1b1 (111669388).
  Benzo[a]pyrene-7,8-oxide => Benzo[a]pyrene-7,8-dihydrodiol. Benzo[a]pyrene-7,8-oxide + H2O <=> Benzo[a]pyrene-7,8-dihydrodiol (R07082, EC 3.3.2.9). Catalysed by microsomal epoxide hydrolase: ephx1.
  Benzo[a]pyrene-7,8-dihydrodiol => 7,8-Dihydro-7-hydroxy-8-S-glutathionyl-benzo[a]pyrene. Benzo[a]pyrene-7,8-dihydrodiol + Glutathione <=> 7,8-Dihydro-7-hydroxy-8-S-glutathionyl-benzo[a]pyrene + H2O (R07084, EC 2.5.1.18). Catalysed by glutathione S-transferase: 111670689, 111656660, gsto1, mgst3a, mgst3b, gstt2, 111664256, mgst1.2, 111673313, gstt1a, 111673312; glutathione S-transferase kappa 1: gstk1.
  Benzo[a]pyrene-7,8-dihydrodiol => Benzo[a]pyrene-7,8-dihydrodiol-9,10-oxide. Benzo[a]pyrene-7,8-dihydrodiol + NADPH + Oxygen + H+ <=> Benzo[a]pyrene-7,8-dihydrodiol-9,10-oxide + NADP+ + H2O (R07085, EC 1.14.14.1). Catalysed by cytochrome P450 family 1 subfamily B1: cyp1b1.
  9-Hydroxybenzo[a]pyrene => 9-Hydroxybenzo[a]pyrene-4,5-oxide. 9-Hydroxybenzo[a]pyrene + NADPH + Oxygen + H+ <=> 9-Hydroxybenzo[a]pyrene-4,5-oxide + NADP+ + H2O (R07087, EC 1.14.14.1). Catalysed by cytochrome P450 family 1 subfamily B1: cyp1b1.
  Benzo[a]pyrene-4,5-oxide => 4,5-Dihydro-4-hydroxy-5-S-glutathionyl-benzo[a]pyrene. Benzo[a]pyrene-4,5-oxide + Glutathione <=> 4,5-Dihydro-4-hydroxy-5-S-glutathionyl-benzo[a]pyrene (R07083, EC 2.5.1.18). Catalysed by glutathione S-transferase: 111670689, 111656660, gsto1, mgst3a, mgst3b, gstt2, 111664256, mgst1.2, 111673313, gstt1a, 111673312; glutathione S-transferase kappa 1: gstk1.
  Benzo[a]pyrene => Benzo[a]pyrene-4,5-oxide + Benzo[a]pyrene-9,10-oxide + Benzo[a]pyrene-7,8-oxide. Benzo[a]pyrene + NADPH + Oxygen + H+ <=> Benzo[a]pyrene-7,8-oxide + NADP+ + H2O (R07080, EC 1.14.14.1). Catalysed by cytochrome P450 family 1 subfamily B1: cyp1b1.
  Benzo[a]pyrene => Benzo[a]pyrene-4,5-oxide + Benzo[a]pyrene-9,10-oxide + Benzo[a]pyrene-7,8-oxide. Benzo[a]pyrene + NADPH + Oxygen + H+ <=> Benzo[a]pyrene-4,5-oxide + NADP+ + H2O (R07081, EC 1.14.14.1). Catalysed by cytochrome P450 family 1 subfamily B1: cyp1b1.
  2,2-Dichloroacetaldehyde => S-(2,2-Dichloro-1-hydroxy)ethyl glutathione. 2,2-Dichloroacetaldehyde + Glutathione <=> S-(2,2-Dichloro-1-hydroxy)ethyl glutathione (R07091, EC 2.5.1.18). Catalysed by glutathione S-transferase: 111670689, 111656660, gsto1, mgst3a, mgst3b, gstt2, 111664256, mgst1.2, 111673313, gstt1a, 111673312; glutathione S-transferase kappa 1: gstk1.
  1,1-Dichloroethylene epoxide => 2-(S-Glutathionyl)acetyl chloride. 1,1-Dichloroethylene epoxide + Glutathione <=> 2-(S-Glutathionyl)acetyl chloride + Hydrochloric acid (R07092, EC 2.5.1.18). Catalysed by glutathione S-transferase: 111670689, 111656660, gsto1, mgst3a, mgst3b, gstt2, 111664256, mgst1.2, 111673313, gstt1a, 111673312; glutathione S-transferase kappa 1: gstk1.
  2-(S-Glutathionyl)acetyl chloride => 2-(S-Glutathionyl)acetyl glutathione. 2-(S-Glutathionyl)acetyl chloride + Glutathione <=> 2-(S-Glutathionyl)acetyl glutathione + Hydrochloric acid (R07094, EC 2.5.1.18). Catalysed by glutathione S-transferase: 111670689, 111656660, gsto1, mgst3a, mgst3b, gstt2, 111664256, mgst1.2, 111673313, gstt1a, 111673312; glutathione S-transferase kappa 1: gstk1.
  Chloroacetyl chloride => S-(2-Chloroacetyl)glutathione. Chloroacetyl chloride + Glutathione <=> S-(2-Chloroacetyl)glutathione + Hydrochloric acid (R07093, EC 2.5.1.18). Catalysed by glutathione S-transferase: 111670689, 111656660, gsto1, mgst3a, mgst3b, gstt2, 111664256, mgst1.2, 111673313, gstt1a, 111673312; glutathione S-transferase kappa 1: gstk1.
  Chloral hydrate => Trichloroacetate. Chloral hydrate + NAD+ <=> Trichloroacetate + NADH + H+ (R07104, EC 1.2.1.5). Catalysed by aldehyde dehydrogenase (NAD(P)+): aldh3b4 (111660291), aldh3b1 (111669753).
  Chloral hydrate => Trichloroethanol. Chloral hydrate + NADH + H+ <=> Trichloroethanol + NAD+ + H2O (R07105, EC 1.1.1.1). Catalysed by S-(hydroxymethyl)glutathione dehydrogenase / alcohol dehydrogenase: 111648304, 111648311, 111656171, 111670218, 111670219, 111670221, 111670222.
  Trichloroethanol <=> Trichloroethanol glucuronide. Trichloroethanol + UDP-glucuronate <=> Trichloroethanol glucuronide + UDP (R07106, EC 2.4.1.17). Catalysed by glucuronosyltransferase: 111659156, 111663095, 111666533, 111668760, 111662631, 111662686.
  Trichloroethene => S-(1,2-Dichlorovinyl)glutathione. Trichloroethene + Glutathione <=> S-(1,2-Dichlorovinyl)glutathione + Hydrochloric acid (R07100, EC 2.5.1.18). Catalysed by glutathione S-transferase: 111670689, 111656660, gsto1, mgst3a, mgst3b, gstt2, 111664256, mgst1.2, 111673313, gstt1a, 111673312; glutathione S-transferase kappa 1: gstk1.
  2-Bromoacetaldehyde => S-(Formylmethyl)glutathione. 2-Bromoacetaldehyde + Glutathione <=> S-(Formylmethyl)glutathione + Hydrobromic acid (R07116, EC 2.5.1.18). Catalysed by glutathione S-transferase: 111670689, 111656660, gsto1, mgst3a, mgst3b, gstt2, 111664256, mgst1.2, 111673313, gstt1a, 111673312; glutathione S-transferase kappa 1: gstk1.
  1,2-Dibromoethane => Glutathione episulfonium ion. 1,2-Dibromoethane + Glutathione + H+ <=> Glutathione episulfonium ion + 2 Hydrobromic acid (R07113, EC 2.5.1.18). Catalysed by glutathione S-transferase: 111670689, 111656660, gsto1, mgst3a, mgst3b, gstt2, 111664256, mgst1.2, 111673313, gstt1a, 111673312; glutathione S-transferase kappa 1: gstk1.
  Aflatoxin B1-exo-8,9-epoxide => Aflatoxin B1exo-8,9-epoxide-GSH. Aflatoxin B1-exo-8,9-epoxide + Glutathione <=> Aflatoxin B1exo-8,9-epoxide-GSH (R09409, EC 2.5.1.18). Catalysed by glutathione S-transferase: 111670689, 111656660, gsto1, mgst3a, mgst3b, gstt2, 111664256, mgst1.2, 111673313, gstt1a, 111673312; glutathione S-transferase kappa 1: gstk1.
  Aflatoxin B1-exo-8,9-epoxide => Aflatoxin B1 diol. Aflatoxin B1-exo-8,9-epoxide + H2O <=> Aflatoxin B1 diol (R09410, EC 3.3.2.9). Catalysed by microsomal epoxide hydrolase: ephx1.
  Aflatoxin B1 dialdehyde <=> 1,2,3,4-Tetrahydro-alpha,7-dihydroxy-beta-(hydroxymethyl)-9-methoxy-3,4-dioxocyclopenta[c][1]benzopyran-6-propanal (R09412). Catalysed by aflatoxin B1 aldehyde reductase: akr7a3 (111658802).
  1,2,3,4-Tetrahydro-alpha,7-dihydroxy-beta-(hydroxymethyl)-9-methoxy-3,4-dioxocyclopenta[c][1]benzopyran-6-propanal <=> 6-[2,3-Dihydroxy-1-(hydroxymethyl)propyl]-1,2-dihydro-7-hydroxy-9-methoxy-cyclopenta[c][1]benzopyran-3,4-dione (R09414). Catalysed by aflatoxin B1 aldehyde reductase: akr7a3.
  Aflatoxin B1 dialdehyde <=> alpha-(1,2-Dihydroxyethyl)-1,2,3,4-tetrahydro-7-hydroxy-9-methoxy-3,4-dioxocyclopenta[c][1]benzopyran-6-acetaldehyde (R09413). Catalysed by aflatoxin B1 aldehyde reductase: akr7a3.
  alpha-(1,2-Dihydroxyethyl)-1,2,3,4-tetrahydro-7-hydroxy-9-methoxy-3,4-dioxocyclopenta[c][1]benzopyran-6-acetaldehyde <=> 6-[2,3-Dihydroxy-1-(hydroxymethyl)propyl]-1,2-dihydro-7-hydroxy-9-methoxy-cyclopenta[c][1]benzopyran-3,4-dione (R09415). Catalysed by aflatoxin B1 aldehyde reductase: akr7a3.
  7,12-Dimethylbenz[a]anthracene => 1a,11b-Dihydro-4,9-dimethylbenz[a]anthra[3,4-b]oxirene. 7,12-Dimethylbenz[a]anthracene + Oxygen + NADPH + H+ <=> 1a,11b-Dihydro-4,9-dimethylbenz[a]anthra[3,4-b]oxirene + H2O + NADP+ (R09416, EC 1.14.14.1). Catalysed by cytochrome P450 family 1 subfamily B1: cyp1b1.
  1a,11b-Dihydro-4,9-dimethylbenz[a]anthra[3,4-b]oxirene => trans-3,4-Dihydro-3,4-dihydroxy-7,12-dimethylbenz[a]anthracene. 1a,11b-Dihydro-4,9-dimethylbenz[a]anthra[3,4-b]oxirene + H2O <=> trans-3,4-Dihydro-3,4-dihydroxy-7,12-dimethylbenz[a]anthracene (R09417, EC 3.3.2.9). Catalysed by microsomal epoxide hydrolase: ephx1.
  trans-3,4-Dihydro-3,4-dihydroxy-7,12-dimethylbenz[a]anthracene => (1aalpha,2beta,3alpha,11calpha)-1a,2,3,11c-Tetrahydro-6,11-dimethylbenzo[6,7]phenanthro[3,4-b]oxirene-2,3-diol. trans-3,4-Dihydro-3,4-dihydroxy-7,12-dimethylbenz[a]anthracene + Oxygen + NADPH + H+ <=> (1aalpha,2beta,3alpha,11calpha)-1a,2,3,11c-Tetrahydro-6,11-dimethylbenzo[6,7]phenanthro[3,4-b]oxirene-2,3-diol + H2O + NADP+ (R09418, EC 1.14.14.1). Catalysed by cytochrome P450 family 1 subfamily B1: cyp1b1.
  4-(N-Nitrosomethylamino)-1-(3-pyridyl)-1-butanone => 4-(Methylnitrosamino)-1-(3-pyridyl)-1-butanol. 4-(N-Nitrosomethylamino)-1-(3-pyridyl)-1-butanone + NADPH + H+ <=> 4-(Methylnitrosamino)-1-(3-pyridyl)-1-butanol + NADP+ (R09420, EC 1.1.1.146, 1.1.1.184). Catalysed by carbonyl reductase 1: cbr1 (111645450); corticosteroid 11-beta-dehydrogenase isozyme 1: hsd11b1la (111657468).
  Links 4-(Methylnitrosamino)-1-(3-pyridyl)-1-butanol and 4-(Methylnitrosamino)-1-(3-pyridyl)-1-butanol glucuronide. 4-(Methylnitrosamino)-1-(3-pyridyl)-1-butanol + UDP-glucuronate <=> 4-(Methylnitrosamino)-1-(3-pyridyl)-1-butanol glucuronide + UDP (R09426, EC 2.4.1.17). Catalysed by glucuronosyltransferase: 111659156, 111663095, 111666533, 111668760, 111662631, 111662686.
  Links 4-(Methylnitrosamino)-1-(3-pyridyl)-1-butanol and NNAL-N-glucuronide. 4-(Methylnitrosamino)-1-(3-pyridyl)-1-butanol + UDP-glucuronate <=> NNAL-N-glucuronide + UDP (R09427, EC 2.4.1.17). Catalysed by glucuronosyltransferase: 111659156, 111663095, 111666533, 111668760, 111662631, 111662686.
  7,12-Dimethylbenz[a]anthracene => 7,12-Dimethylbenz[a]anthracene 5,6-oxide. 7,12-Dimethylbenz[a]anthracene + Oxygen + NADPH + H+ <=> 7,12-Dimethylbenz[a]anthracene 5,6-oxide + H2O + NADP+ (R09442, EC 1.14.14.1). Catalysed by cytochrome P450 family 1 subfamily B1: cyp1b1.
  7,12-Dimethylbenz[a]anthracene 5,6-oxide => trans-5,6-Dihydro-5,6-dihydroxy-7,12-dimethylbenz[a]anthracene. 7,12-Dimethylbenz[a]anthracene 5,6-oxide + H2O <=> trans-5,6-Dihydro-5,6-dihydroxy-7,12-dimethylbenz[a]anthracene (R09443, EC 3.3.2.9). Catalysed by microsomal epoxide hydrolase: ephx1.

[Compounds on the reference map, across all species]
Nicotine; Naphthalene; 1,4-Naphthoquinone; Naphthalene-1,2-diol; 1,2-Dihydronaphthalene-1,2-diol; Chloroacetic acid; Trichloroethene; Aflatoxin B1; Chloral hydrate; Trichloroethanol; Benzo[a]pyrene; Bromobenzene; 1,2-Dibromoethane; TCE epoxide; Dichloroacetate; Trichloroacetate; Aflatoxin B1exo-8,9-epoxide-GSH; 2-Naphthol; 1-Naphthol; 1,1-Dichloroethylene; 1-Nitronaphthalene; 4-Bromophenol; 9-Hydroxybenzo[a]pyrene; 1,2-Naphthoquinone; 1,2-Dihydroxy-3,4-epoxy-1,2,3,4-tetrahydronaphthalene; 1,4-Dihydroxynaphthalene; (1R,2S)-Naphthalene 1,2-oxide; (1S,2R)-Naphthalene 1,2-oxide; 1-Nitrosonaphthalene; N-Hydroxy-1-aminonaphthalene; 1-Naphthylamine; (1R)-Hydroxy-(2R)-glutathionyl-1,2-dihydronaphthalene; (1S)-Hydroxy-(2S)-glutathionyl-1,2-dihydronaphthalene; (1R)-Glutathionyl-(2R)-hydroxy-1,2-dihydronaphthalene; (1R)-Hydroxy-(2R)-N-acetyl-L-cysteinyl-1,2-dihydronaphthalene; (1R)-N-Acetyl-L-cysteinyl-(2R)-hydroxy-1,2-dihydronaphthalene; (1S)-Hydroxy-(2S)-N-acetyl-L-cysteinyl-1,2-dihydronaphthalene; (1R,2R)-3-[(1,2-Dihydro-2-hydroxy-1-naphthalenyl)thio]-2-oxopropanoic acid; 1-Nitronaphthalene-5,6-oxide; 1-Nitro-5,6-dihydroxy-dihydronaphthalene; 1-Nitronaphthalene-7,8-oxide; 1-Nitro-7-hydroxy-8-glutathionyl-7,8-dihydronaphthalene; 1-Nitro-7-glutathionyl-8-hydroxy-7,8-dihydronaphthalene; 1-Nitro-5-hydroxy-6-glutathionyl-5,6-dihydronaphthalene; 1-Nitro-5-glutathionyl-6-hydroxy-5,6-dihydronaphthalene; Bromobenzene-3,4-oxide; Bromobenzene-2,3-oxide; 2-Bromophenol; Bromobenzene-2,3-dihydrodiol; 4-Bromocatechol; Bromobenzene-3,4-dihydrodiol; 4-Bromophenol-2,3-epoxide; 4-Bromo-3,5-cyclohexadiene-1,2-dione; 3,4-Dihydro-3-hydroxy-4-S-glutathionyl bromobenzene; 2,3-Dihydro-2-S-glutathionyl-3-hydroxy bromobenzene; Benzo[a]pyrene-9,10-oxide; Benzo[a]pyrene-7,8-oxide; Benzo[a]pyrene-4,5-oxide; Benzo[a]pyrene-7,8-dihydrodiol; Benzo[a]pyrene-7,8-dihydrodiol-9,10-oxide; 9-Hydroxybenzo[a]pyrene-4,5-oxide; 4,5-Dihydro-4-hydroxy-5-S-glutathionyl-benzo[a]pyrene; 7,8-Dihydro-7-hydroxy-8-S-glutathionyl-benzo[a]pyrene; 1,1-Dichloroethylene epoxide; 2,2-Dichloroacetaldehyde; Chloroacetyl chloride; 2,2-Dichloro-1,1-ethanediol; S-(2,2-Dichloro-1-hydroxy)ethyl glutathione; 2-S-Glutathionyl acetate; 2-(S-Glutathionyl)acetyl glutathione; S-(2-Chloroacetyl)glutathione; 2-(S-Glutathionyl)acetyl chloride; Chloral; Dichloroacetyl chloride; S-(1,2-Dichlorovinyl)glutathione; Trichloroethanol glucuronide; 2-Bromoacetaldehyde; S-(Formylmethyl)glutathione; Thiodiacetic acid; Thiodiacetic acid sulfoxide; Glutathione episulfonium ion; S-(2-Hydroxyethyl)glutathione; S-(2-Hydroxyethyl)-N-acetyl-L-cysteine; S-[2-(N7-Guanyl)ethyl]-N-acetyl-L-cysteine; 4-(N-Nitrosomethylamino)-1-(3-pyridyl)-1-butanone; Aflatoxin M1; 7,12-Dimethylbenz[a]anthracene; 1a,11b-Dihydro-4,9-dimethylbenz[a]anthra[3,4-b]oxirene; trans-3,4-Dihydro-3,4-dihydroxy-7,12-dimethylbenz[a]anthracene; (1aalpha,2beta,3alpha,11calpha)-1a,2,3,11c-Tetrahydro-6,11-dimethylbenzo[6,7]phenanthro[3,4-b]oxirene-2,3-diol; 7-Hydroxymethyl-12-methylbenz[a]anthracene; 7-Hydroxymethyl-12-methylbenz[a]anthracene sulfate; 4-[(Hydroxymethyl)nitrosoamino]-1-(3-pyridinyl)-1-butanone; 4-(Nitrosoamino)-1-(3-pyridinyl)-1-butanone; 4-Hydroxy-1-(3-pyridinyl)-1-butanone; 4-Hydroxy-4-(methylnitrosoamino)-1-(3-pyridinyl)-1-butanone; 4-Oxo-1-(3-pyridyl)-1-butanone; N-Nitrosomethanamine; 3-Succinoylpyridine; 4-(Methylnitrosamino)-1-(3-pyridyl)-1-butanol; 1-(Methylnitrosoamino)-4-(3-pyridinyl)-1,4-butanediol; 5-(3-Pyridyl)-2-hydroxytetrahydrofuran; gamma-Hydroxy-3-pyridinebutanoate; alpha-[3-[(Hydroxymethyl)nitrosoamino]propyl]-3-pyridinemethanol; alpha-[3-(Nitrosoamino)propyl]-3-pyridinemethanol; 1-(3-Pyridinyl)-1,4-butanediol; Aflatoxin Q1; Aflatoxin B1-exo-8,9-epoxide; Aflatoxin B1 diol; Aflatoxin B1 dialdehyde; 6-[2,3-Dihydroxy-1-(hydroxymethyl)propyl]-1,2-dihydro-7-hydroxy-9-methoxy-cyclopenta[c][1]benzopyran-3,4-dione; 1,2,3,4-Tetrahydro-alpha,7-dihydroxy-beta-(hydroxymethyl)-9-methoxy-3,4-dioxocyclopenta[c][1]benzopyran-6-propanal; alpha-(1,2-Dihydroxyethyl)-1,2,3,4-tetrahydro-7-hydroxy-9-methoxy-3,4-dioxocyclopenta[c][1]benzopyran-6-acetaldehyde; Aflatoxin-M1-8,9-epoxide; Aflatoxin B1-endo-8,9-epoxide; 4-(Methylnitrosamino)-1-(1-oxido-3-pyridinyl)-1-butanone; 4-(Methylnitrosamino)-1-(3-pyridyl-N-oxide)-1-butanol; 7,12-Dimethylbenz[a]anthracene 5,6-oxide; 4-(Methylnitrosamino)-1-(3-pyridyl)-1-butanol glucuronide; NNAL-N-glucuronide; trans-5,6-Dihydro-5,6-dihydroxy-7,12-dimethylbenz[a]anthracene

The pathway described above: Metabolism of xenobiotics by cytochrome P450 - Seriola lalandi dorsalis (Yellowtail amberjack)
KEGG pathway slal00980
Class: Metabolism > Xenobiotics biodegradation and metabolism
